Glycine biosynthesis in Moraxella cuniculi DSM 21768

Class: Amino-acid biosynthesis. Proteins placed by automatic annotation (unreviewed entries).

Sub-pathway: glycine from L-serine
Step 1 of 1: glycine hydroxymethyltransferase (EC 2.1.2.1). Genes: glyA (SAMN02745664_104118, A0A1N7EEQ8)
  (6R)-5,10-methylene-5,6,7,8-tetrahydrofolate + glycine + H2O = (6S)-5,6,7,8-tetrahydrofolate + L-serine [RHEA:15481]
